RNA processing > RNA modification > mRNA methylation > adenosine N6-methylation > adenosine N6-methyltransferase complex > regulatory component VIR
Olea europaea, MapMan bin assignment (PLAZA 5.0)

Identifier: 16.5.8.1.1.4
Parent bin: RNA processing > RNA modification > mRNA methylation > adenosine N6-methylation > adenosine N6-methyltransferase complex

Genes assigned to this bin (2):
- Oeu036110.1
- Oeu035645.2
